Pathway: Mismatch repair - Candidatus Methylopumilus universalis
KEGG pathway muv03430
Organism: Candidatus Methylopumilus universalis (Prokaryotes > Bacteria > Betaproteobacteria > Methylopumilus)
Genes are placed on KEGG's reference pathway by orthology. The organism may not use every step.
Only part of this genome's gene assignments is listed here.
Class: Genetic Information Processing > Replication and repair

[Genes]
- ligA (FIT94_03570): DNA ligase (NAD+) [K01972; EC 6.5.1.2]
- dnaE (FIT94_04320): DNA polymerase III subunit alpha [K02337; EC 2.7.7.7]
- holA (FIT94_01695): DNA polymerase III subunit delta [K02340; EC 2.7.7.7]
- dnaQ (FIT94_03705): DNA polymerase III subunit epsilon [K02342; EC 2.7.7.7]
- xseA (FIT94_02090): exodeoxyribonuclease VII large subunit [K03601; EC 3.1.11.6]
- xseB (FIT94_01805): exodeoxyribonuclease VII small subunit [K03602; EC 3.1.11.6]
- FIT94_01240: DNA helicase II [K03657; EC 5.6.2.4]
- recJ (FIT94_02225): single-stranded-DNA-specific exonuclease [K07462; EC 3.1.-.-]
